Histidine biosynthesis in Skermanella pratensis W17

Genome GCF_008843145.1 (Alphaproteobacteria); 9 of 11 orthologous groups present.

- PrsA, Phosphoribosylpyrophosphate synthetase (COG0462; EC 2.7.6.1): DPR14_RS04035 (WP_158044023.1, 311 aa)
- HisG, ATP phosphoribosyltransferase (COG0040; EC 2.4.2.17): DPR14_RS04775 (WP_246148856.1, 225 aa)
- HisI2, Phosphoribosyl-ATP pyrophosphohydrolase (COG0140; EC 3.6.1.31): DPR14_RS16395 (WP_246148228.1, 117 aa), DPR14_RS26240 (WP_158047773.1, 116 aa)
- HisI1, Phosphoribosyl-AMP cyclohydrolase (COG0139; EC 3.5.4.19): DPR14_RS17740 (WP_158046340.1, 135 aa)
- HisA, Phosphoribosylformimino-5-aminoimidazole carboxamide ribonucleotide (ProFAR) isomerase (COG0106; EC 5.3.1.16): DPR14_RS26230 (WP_158047771.1, 254 aa)
- HisF, Imidazole glycerol-phosphate, synthase subunit (COG0107; EC 4.3.2.10): DPR14_RS26235 (WP_158047772.1, 261 aa)
- HisH, Imidazole glycerol-phosphate synthase, glutamine amidotransferase subunit (COG0118; EC 4.3.2.10): DPR14_RS26220 (WP_158047769.1, 214 aa)
- HisB2, Imidazole glycerol-phosphate dehydratase (COG0131; EC 4.2.1.19): DPR14_RS26215 (WP_158047768.1, 207 aa)
- HisD, Histidinol dehydrogenase (COG0141; EC 1.1.1.23): DPR14_RS04780 (WP_158044138.1, 433 aa)
Not found in this genome: HisB1/GmhB (COG0241), HIS2 (COG1387)
